A KEGG organism pathway
Organism: Pseudomonas cucumis (Prokaryotes > Bacteria > other Gammaproteobacteria > Pseudomonas)
Derived from the reference map by orthology, which does not show that the pathway is active here.
Only part of this genome's gene assignments is listed here.

[Reaction sequence 1 (genes listed for only part of it)]
(1) Palmitoyl-CoA => trans-Hexadec-2-enoyl-CoA. Palmitoyl-CoA + FAD <=> trans-Hexadec-2-enoyl-CoA + FADH2 (R01279, EC 1.3.8.7, 1.3.8.8). Catalysed by acyl-CoA dehydrogenase: PSH97_09385, PSH97_18565; long-chain-acyl-CoA dehydrogenase: PSH97_23160.
(2) trans-Hexadec-2-enoyl-CoA <=> (S)-3-Hydroxyhexadecanoyl-CoA. (S)-3-Hydroxyhexadecanoyl-CoA <=> trans-Hexadec-2-enoyl-CoA + H2O (R04738, EC 4.2.1.17). Catalysed by enoyl-CoA hydratase: PSH97_14430; 3-hydroxyacyl-CoA dehydrogenase / enoyl-CoA hydratase / 3-hydroxybutyryl-CoA epimerase: PSH97_09025; 3-hydroxyacyl-CoA dehydrogenase / enoyl-CoA hydratase / 3-hydroxybutyryl-CoA epimerase / enoyl-CoA isomerase: fadB (PSH97_09545).
(3) (S)-3-Hydroxyhexadecanoyl-CoA <=> 3-Oxopalmitoyl-CoA. (S)-3-Hydroxyhexadecanoyl-CoA + NAD+ <=> 3-Oxopalmitoyl-CoA + NADH + H+ (R04737, EC 1.1.1.35). Catalysed by 3-hydroxyacyl-CoA dehydrogenase / enoyl-CoA hydratase / 3-hydroxybutyryl-CoA epimerase: PSH97_09025; 3-hydroxyacyl-CoA dehydrogenase / enoyl-CoA hydratase / 3-hydroxybutyryl-CoA epimerase / enoyl-CoA isomerase: fadB.
(4) 3-Oxopalmitoyl-CoA <=> Tetradecanoyl-CoA + Acetyl-CoA. Tetradecanoyl-CoA + Acetyl-CoA <=> CoA + 3-Oxopalmitoyl-CoA (R03991, EC 2.3.1.16). Catalysed by acetyl-CoA acyltransferase: fadA (PSH97_09550), PSH97_20320.
(5) Tetradecanoyl-CoA => trans-Tetradec-2-enoyl-CoA. Tetradecanoyl-CoA + FAD <=> trans-Tetradec-2-enoyl-CoA + FADH2 (R03990, EC 1.3.8.7, 1.3.8.8). Catalysed by acyl-CoA dehydrogenase: PSH97_09385, PSH97_18565; long-chain-acyl-CoA dehydrogenase: PSH97_23160.
(6) trans-Tetradec-2-enoyl-CoA <=> (S)-3-Hydroxytetradecanoyl-CoA. (S)-3-Hydroxytetradecanoyl-CoA <=> trans-Tetradec-2-enoyl-CoA + H2O (R04740, EC 4.2.1.17). Catalysed by enoyl-CoA hydratase: PSH97_14430; 3-hydroxyacyl-CoA dehydrogenase / enoyl-CoA hydratase / 3-hydroxybutyryl-CoA epimerase: PSH97_09025; 3-hydroxyacyl-CoA dehydrogenase / enoyl-CoA hydratase / 3-hydroxybutyryl-CoA epimerase / enoyl-CoA isomerase: fadB.
(7) (S)-3-Hydroxytetradecanoyl-CoA <=> 3-Oxotetradecanoyl-CoA. (S)-3-Hydroxytetradecanoyl-CoA + NAD+ <=> 3-Oxotetradecanoyl-CoA + NADH (R04739, EC 1.1.1.35). Catalysed by 3-hydroxyacyl-CoA dehydrogenase / enoyl-CoA hydratase / 3-hydroxybutyryl-CoA epimerase: PSH97_09025; 3-hydroxyacyl-CoA dehydrogenase / enoyl-CoA hydratase / 3-hydroxybutyryl-CoA epimerase / enoyl-CoA isomerase: fadB.
(8) 3-Oxotetradecanoyl-CoA <=> Lauroyl-CoA + Acetyl-CoA. Lauroyl-CoA + Acetyl-CoA <=> CoA + 3-Oxotetradecanoyl-CoA (R03858, EC 2.3.1.16). Catalysed by acetyl-CoA acyltransferase: fadA, PSH97_20320.
(9) Lauroyl-CoA => 2-trans-Dodecenoyl-CoA. Lauroyl-CoA + FAD <=> 2-trans-Dodecenoyl-CoA + FADH2 (R03857, EC 1.3.8.7, 1.3.8.8). Catalysed by acyl-CoA dehydrogenase: PSH97_09385, PSH97_18565; long-chain-acyl-CoA dehydrogenase: PSH97_23160.
(10) 2-trans-Dodecenoyl-CoA <=> (S)-3-Hydroxydodecanoyl-CoA. (S)-3-Hydroxydodecanoyl-CoA <=> 2-trans-Dodecenoyl-CoA + H2O (R04170, EC 4.2.1.17). Catalysed by enoyl-CoA hydratase: PSH97_14430; 3-hydroxyacyl-CoA dehydrogenase / enoyl-CoA hydratase / 3-hydroxybutyryl-CoA epimerase: PSH97_09025; 3-hydroxyacyl-CoA dehydrogenase / enoyl-CoA hydratase / 3-hydroxybutyryl-CoA epimerase / enoyl-CoA isomerase: fadB.
(11) (S)-3-Hydroxydodecanoyl-CoA <=> 3-Oxododecanoyl-CoA. (S)-3-Hydroxydodecanoyl-CoA + NAD+ <=> 3-Oxododecanoyl-CoA + NADH + H+ (R04741, EC 1.1.1.35). Catalysed by 3-hydroxyacyl-CoA dehydrogenase / enoyl-CoA hydratase / 3-hydroxybutyryl-CoA epimerase: PSH97_09025; 3-hydroxyacyl-CoA dehydrogenase / enoyl-CoA hydratase / 3-hydroxybutyryl-CoA epimerase / enoyl-CoA isomerase: fadB.
(12) 3-Oxododecanoyl-CoA <=> Decanoyl-CoA + Acetyl-CoA. Decanoyl-CoA + Acetyl-CoA <=> CoA + 3-Oxododecanoyl-CoA (R04742, EC 2.3.1.16). Catalysed by acetyl-CoA acyltransferase: fadA, PSH97_20320.
(13) Decanoyl-CoA => trans-Dec-2-enoyl-CoA. Decanoyl-CoA + FAD <=> trans-Dec-2-enoyl-CoA + FADH2 (R04754, EC 1.3.8.7, 1.3.8.8). Catalysed by acyl-CoA dehydrogenase: PSH97_09385, PSH97_18565; long-chain-acyl-CoA dehydrogenase: PSH97_23160.
(14) trans-Dec-2-enoyl-CoA <=> (S)-Hydroxydecanoyl-CoA. (S)-Hydroxydecanoyl-CoA <=> trans-Dec-2-enoyl-CoA + H2O (R04744, EC 4.2.1.17). Catalysed by enoyl-CoA hydratase: PSH97_14430; 3-hydroxyacyl-CoA dehydrogenase / enoyl-CoA hydratase / 3-hydroxybutyryl-CoA epimerase: PSH97_09025; 3-hydroxyacyl-CoA dehydrogenase / enoyl-CoA hydratase / 3-hydroxybutyryl-CoA epimerase / enoyl-CoA isomerase: fadB.
(15) (S)-Hydroxydecanoyl-CoA <=> 3-Oxodecanoyl-CoA. Reaction R04743.
(16) 3-Oxodecanoyl-CoA <=> Octanoyl-CoA + Acetyl-CoA. Octanoyl-CoA + Acetyl-CoA <=> CoA + 3-Oxodecanoyl-CoA (R03778, EC 2.3.1.16). Catalysed by acetyl-CoA acyltransferase: fadA, PSH97_20320.
(17) Octanoyl-CoA => trans-Oct-2-enoyl-CoA. Octanoyl-CoA + FAD <=> trans-Oct-2-enoyl-CoA + FADH2 (R03777, EC 1.3.8.7, 1.3.8.8). Catalysed by acyl-CoA dehydrogenase: PSH97_09385, PSH97_18565; long-chain-acyl-CoA dehydrogenase: PSH97_23160.
(18) trans-Oct-2-enoyl-CoA <=> (S)-3-Hydroxyoctanoyl-CoA. (S)-3-Hydroxyoctanoyl-CoA <=> trans-Oct-2-enoyl-CoA + H2O (R04746, EC 4.2.1.17). Catalysed by enoyl-CoA hydratase: PSH97_14430; 3-hydroxyacyl-CoA dehydrogenase / enoyl-CoA hydratase / 3-hydroxybutyryl-CoA epimerase: PSH97_09025; 3-hydroxyacyl-CoA dehydrogenase / enoyl-CoA hydratase / 3-hydroxybutyryl-CoA epimerase / enoyl-CoA isomerase: fadB.
(19) (S)-3-Hydroxyoctanoyl-CoA <=> 3-Oxooctanoyl-CoA. (S)-3-Hydroxyoctanoyl-CoA + NAD+ <=> 3-Oxooctanoyl-CoA + NADH + H+ (R04745, EC 1.1.1.35). Catalysed by 3-hydroxyacyl-CoA dehydrogenase / enoyl-CoA hydratase / 3-hydroxybutyryl-CoA epimerase: PSH97_09025; 3-hydroxyacyl-CoA dehydrogenase / enoyl-CoA hydratase / 3-hydroxybutyryl-CoA epimerase / enoyl-CoA isomerase: fadB.
(20) 3-Oxooctanoyl-CoA <=> Hexanoyl-CoA + Acetyl-CoA. Hexanoyl-CoA + Acetyl-CoA <=> CoA + 3-Oxooctanoyl-CoA (R04747, EC 2.3.1.16). Catalysed by acetyl-CoA acyltransferase: fadA, PSH97_20320.
(21) Hexanoyl-CoA => trans-Hex-2-enoyl-CoA. Hexanoyl-CoA + FAD <=> trans-Hex-2-enoyl-CoA + FADH2 (R04751, EC 1.3.8.1, 1.3.8.7, 1.3.8.8). Catalysed by butyryl-CoA dehydrogenase: PSH97_14435; acyl-CoA dehydrogenase: PSH97_09385, PSH97_18565; long-chain-acyl-CoA dehydrogenase: PSH97_23160.
(22) trans-Hex-2-enoyl-CoA <=> (S)-Hydroxyhexanoyl-CoA. (S)-Hydroxyhexanoyl-CoA <=> trans-Hex-2-enoyl-CoA + H2O (R04749, EC 4.2.1.17). Catalysed by enoyl-CoA hydratase: PSH97_14430; 3-hydroxyacyl-CoA dehydrogenase / enoyl-CoA hydratase / 3-hydroxybutyryl-CoA epimerase: PSH97_09025; 3-hydroxyacyl-CoA dehydrogenase / enoyl-CoA hydratase / 3-hydroxybutyryl-CoA epimerase / enoyl-CoA isomerase: fadB.
(23) (S)-Hydroxyhexanoyl-CoA <=> 3-Oxohexanoyl-CoA. (S)-Hydroxyhexanoyl-CoA + NAD+ <=> 3-Oxohexanoyl-CoA + NADH + H+ (R04748, EC 1.1.1.35). Catalysed by 3-hydroxyacyl-CoA dehydrogenase / enoyl-CoA hydratase / 3-hydroxybutyryl-CoA epimerase: PSH97_09025; 3-hydroxyacyl-CoA dehydrogenase / enoyl-CoA hydratase / 3-hydroxybutyryl-CoA epimerase / enoyl-CoA isomerase: fadB.
(24) 3-Oxohexanoyl-CoA <=> Butanoyl-CoA + Acetyl-CoA. Acetyl-CoA + Butanoyl-CoA <=> CoA + 3-Oxohexanoyl-CoA (R01177, EC 2.3.1.16, 2.3.1.9). Catalysed by acetyl-CoA C-acetyltransferase: PSH97_03130, PSH97_09020, PSH97_11255, PSH97_14440, PSH97_15385, PSH97_15955; acetyl-CoA acyltransferase: fadA, PSH97_20320.
(25) Butanoyl-CoA => Crotonoyl-CoA. Butanoyl-CoA + FAD <=> FADH2 + Crotonoyl-CoA (R01175, EC 1.3.8.1, 1.3.8.7). Catalysed by butyryl-CoA dehydrogenase: PSH97_14435; acyl-CoA dehydrogenase: PSH97_09385, PSH97_18565.
(26) Crotonoyl-CoA <=> (S)-3-Hydroxybutanoyl-CoA. (S)-3-Hydroxybutanoyl-CoA <=> Crotonoyl-CoA + H2O (R03026, EC 4.2.1.17). Catalysed by enoyl-CoA hydratase: PSH97_14430; 3-hydroxyacyl-CoA dehydrogenase / enoyl-CoA hydratase / 3-hydroxybutyryl-CoA epimerase: PSH97_09025; 3-hydroxyacyl-CoA dehydrogenase / enoyl-CoA hydratase / 3-hydroxybutyryl-CoA epimerase / enoyl-CoA isomerase: fadB.
(27) (S)-3-Hydroxybutanoyl-CoA <=> Acetoacetyl-CoA. (S)-3-Hydroxybutanoyl-CoA + NAD+ <=> Acetoacetyl-CoA + NADH + H+ (R01975, EC 1.1.1.35). Catalysed by 3-hydroxyacyl-CoA dehydrogenase / enoyl-CoA hydratase / 3-hydroxybutyryl-CoA epimerase: PSH97_09025; 3-hydroxyacyl-CoA dehydrogenase / enoyl-CoA hydratase / 3-hydroxybutyryl-CoA epimerase / enoyl-CoA isomerase: fadB.
(28) Acetoacetyl-CoA <=> Acetyl-CoA. 2 Acetyl-CoA <=> CoA + Acetoacetyl-CoA (R00238, EC 2.3.1.16, 2.3.1.9). Catalysed by acetyl-CoA C-acetyltransferase: PSH97_03130, PSH97_09020, PSH97_11255, PSH97_14440, PSH97_15385, PSH97_15955; acetyl-CoA acyltransferase: fadA, PSH97_20320.

[Further reactions]
- Hexadecanoic acid <=> Palmitoyl-CoA. ATP + Hexadecanoic acid + CoA <=> AMP + Palmitoyl-CoA + Diphosphate (R01280, EC 6.2.1.3). Catalysed by long-chain-fatty-acid---CoA ligase: PSH97_07545, PSH97_13320, fadD1 (PSH97_21205), fadD2 (PSH97_21210).
- (S)-3-Hydroxybutanoyl-CoA <=> (R)-3-Hydroxybutanoyl-CoA (R03276, EC 5.1.2.3). Catalysed by 3-hydroxyacyl-CoA dehydrogenase / enoyl-CoA hydratase / 3-hydroxybutyryl-CoA epimerase: PSH97_09025; 3-hydroxyacyl-CoA dehydrogenase / enoyl-CoA hydratase / 3-hydroxybutyryl-CoA epimerase / enoyl-CoA isomerase: fadB.
- Glutaryl-CoA => Crotonoyl-CoA. Glutaryl-CoA + FAD <=> FADH2 + Crotonoyl-CoA + CO2 (R02487, EC 1.3.8.6). Catalysed by glutaryl-CoA dehydrogenase: PSH97_00570.
- cis,cis-3,6-Dodecadienoyl-CoA <=> trans,cis-Lauro-2,6-dienoyl-CoA (R04756, EC 5.3.3.8). Catalysed by 3-hydroxyacyl-CoA dehydrogenase / enoyl-CoA hydratase / 3-hydroxybutyryl-CoA epimerase / enoyl-CoA isomerase: fadB.
- Primary alcohol <=> Aldehyde. Primary alcohol + NAD+ <=> Aldehyde + NADH + H+ (R00623, EC 1.1.1.1). Catalysed by S-(hydroxymethyl)glutathione dehydrogenase / alcohol dehydrogenase: PSH97_05420; alcohol dehydrogenase, propanol-preferring: PSH97_17820; alcohol dehydrogenase: yiaY (PSH97_06315).
- Aldehyde <=> Fatty acid. Aldehyde + NAD+ + H2O <=> Fatty acid + NADH + H+ (R00631, EC 1.2.1.3). Catalysed by aldehyde dehydrogenase (NAD+): PSH97_10525, PSH97_15645.
- Oxidized rubredoxin => Reduced rubredoxin. 2 Reduced rubredoxin + NAD+ + H+ <=> 2 Oxidized rubredoxin + NADH (R02000, EC 1.18.1.1, 1.18.1.3). Catalysed by 3-phenylpropionate/trans-cinnamate dioxygenase ferredoxin reductase component: PSH97_11935; rubredoxin---NAD+ reductase: PSH97_27850.

Name of this pathway: Fatty acid degradation - Pseudomonas cucumis
KEGG pathway pcuc00071
Class: Metabolism > Lipid metabolism

[Modules complete in this genome]
- beta-Oxidation, acyl-CoA synthesis (M00086)
- beta-Oxidation (M00087)
